Organism: Parasitella parasitica. Proteins placed by automatic annotation (unreviewed entries).

Sub-pathway: CTP from UDP
Step 2 of 2: CTP synthase (glutamine hydrolyzing) (EC 6.3.4.2). Genes: PARPA_10869.1 scaffold 41979 (A0A0B7NGQ2), PARPA_11323.1 scaffold 43467 (A0A0B7NND4)
  UTP + L-glutamine + ATP + H2O = CTP + L-glutamate + ADP + phosphate + 2 H(+) [RHEA:26426]

Pathway: CTP biosynthesis via de novo pathway (pyrimidine metabolism) in Parasitella parasitica.
